MapMan bin: Photosynthesis > photophosphorylation > photosystem I > PS-I complex > component PsaH
Species: Dioscorea dumetorum
Database: MapMan bin assignment (PLAZA 5.0)
Identifier: 1.1.4.2.8
Parent bin: Photosynthesis > photophosphorylation > photosystem I > PS-I complex

Genes assigned to this bin (1):
- DDU879G0231
